Organism: Colletotrichum sublineola. Proteins placed by automatic annotation (unreviewed entries).

Other members. Genes: CSUB01_04833 (A0A066XHT7)

Pathway: 7,8-dihydroneopterin triphosphate biosynthesis (cofactor biosynthesis) in Colletotrichum sublineola.
